Chromatin organisation > nucleosome remodeling > ISWI chromatin remodeling complexes > ISWI-CDM complex > component MSI3
Aegilops tauschii, MapMan bin assignment (PLAZA 5.0)

Identifier: 12.4.2.2.2
Parent bin: Chromatin organisation > nucleosome remodeling > ISWI chromatin remodeling complexes > ISWI-CDM complex

Genes assigned to this bin (1):
- AET5Gv20763700
